Organism: Oryza sativa ssp. japonica
Source: MapMan bin assignment (PLAZA 5.0)

Genes assigned to this bin (3):
- LOC4324679 (serine--tRNA ligase)
- Os03g0198400
- LOC4350906 (serine--tRNA ligase, chloroplastic/mitochondrial)

MapMan bin: Protein biosynthesis > aminoacyl-tRNA synthetase activities > serine-tRNA ligase
Identifier: 17.2.18
Parent bin: Protein biosynthesis > aminoacyl-tRNA synthetase activities
